TRNA-queuosine biosynthesis in Sphingobium fluviale

Class: tRNA modification. Proteins placed by automatic annotation (unreviewed entries).

Member: preQ1 synthase (EC 1.7.1.13). Genes: queF (EQG66_03375, A0A4Q1KMF8)
  7-aminomethyl-7-carbaguanine + 2 NADP(+) = 7-cyano-7-carbaguanine + 2 NADPH + 3 H(+) [RHEA:13409]
Member: tRNA-guanosine(34) preQ1 transglycosylase (EC 2.4.2.29). Genes: tgt (EQG66_04720, A0A4Q1KJ49)
  7-aminomethyl-7-carbaguanine + guanosine(34) in tRNA = 7-aminomethyl-7-carbaguanosine(34) in tRNA + guanine [RHEA:24104]
Member: S-adenosylmethionine:tRNA ribosyltransferase-isomerase (EC 2.4.99.17). Genes: queA (EQG66_04680, A0A4Q1KJ52)
  7-aminomethyl-7-carbaguanosine(34) in tRNA + S-adenosyl-L-methionine = epoxyqueuosine(34) in tRNA + adenine + L-methionine + 2 H(+) [RHEA:32155]
Member: epoxyqueuosine reductase (EC 1.17.99.6). Genes: queG (EQG66_02475, A0A4Q1KLF2)
  epoxyqueuosine(34) in tRNA + AH2 = queuosine(34) in tRNA + A + H2O [RHEA:32159]
